Benzoate degradation - Thauera sinica
KEGG pathway thk00362
Organism: Thauera sinica (Prokaryotes > Bacteria > Betaproteobacteria > Thauera)
Projected from a reference pathway through KEGG orthologs, so not all of it need apply to this organism.
Class: Metabolism > Xenobiotics biodegradation and metabolism

[Catechol meta-cleavage, catechol => acetyl-CoA / 4-methylcatechol => propanoyl-CoA (module M00569, complete in this genome)]
1. Catechol => 2-Hydroxymuconate semialdehyde. Catechol + Oxygen <=> 2-Hydroxymuconate semialdehyde (R00816, EC 1.13.11.2). Catalysed by catechol 2,3-dioxygenase: CCZ27_04560, CCZ27_10810, CCZ27_16265.
2. 2-Hydroxymuconate semialdehyde => 2-Hydroxymuconate. 2-Hydroxymuconate semialdehyde + NAD+ + H2O <=> 2-Hydroxymuconate + NADH + H+ (R02762, EC 1.2.1.85). Catalysed by aminomuconate-semialdehyde/2-hydroxymuconate-6-semialdehyde dehydrogenase: CCZ27_10700, CCZ27_10775, CCZ27_16270.
3. 2-Hydroxymuconate <=> gamma-Oxalocrotonate (R03966, EC 5.3.2.6). Catalysed by 4-oxalocrotonate tautomerase: CCZ27_04610, CCZ27_10760, CCZ27_20590.
4. gamma-Oxalocrotonate => 2-Hydroxy-2,4-pentadienoate. gamma-Oxalocrotonate <=> 2-Hydroxy-2,4-pentadienoate + CO2 (R02602, EC 4.1.1.77). Catalysed by 2-oxo-3-hexenedioate decarboxylase: dmpH (CCZ27_10765), dmpH (CCZ27_16280).
* Alternative to steps 2-4: 2-Hydroxymuconate semialdehyde => 2-Hydroxy-2,4-pentadienoate. 2-Hydroxy-2,4-pentadienoate + Formate <=> 2-Hydroxymuconate semialdehyde + H2O (R02604, EC 3.7.1.9). Catalysed by 2-hydroxymuconate-semialdehyde hydrolase: CCZ27_04595, CCZ27_20840.
5. 2-Hydroxy-2,4-pentadienoate => 4-Hydroxy-2-oxopentanoate. 2-Hydroxy-2,4-pentadienoate + H2O <=> 4-Hydroxy-2-oxopentanoate (R02601, EC 4.2.1.80). Catalysed by 2-oxopent-4-enoate/cis-2-oxohex-4-enoate hydratase: dmpE (CCZ27_10770), dmpE (CCZ27_16275).
6. 4-Hydroxy-2-oxopentanoate => Pyruvate + Acetaldehyde. Acetaldehyde + Pyruvate <=> 4-Hydroxy-2-oxopentanoate (R00750, EC 4.1.3.39). Catalysed by 4-hydroxy-2-oxovalerate/4-hydroxy-2-oxohexanoate aldolase: dmpG (CCZ27_04605), dmpG (CCZ27_10750).
7. Acetaldehyde <=> Acetyl-CoA. Acetaldehyde + CoA + NAD+ <=> Acetyl-CoA + NADH + H+ (R00228, EC 1.2.1.10). Catalysed by acetaldehyde/propanal dehydrogenase: CCZ27_04600, CCZ27_10755.
8. New starting compound: 4-Methylcatechol => 2-Hydroxy-5-methyl-cis,cis-muconic semialdehyde. 4-Methylcatechol + Oxygen <=> 2-Hydroxy-5-methyl-cis,cis-muconic semialdehyde (R05295, EC 1.13.11.2). Catalysed by catechol 2,3-dioxygenase: CCZ27_04560, CCZ27_10810, CCZ27_16265.
9. 2-Hydroxy-5-methyl-cis,cis-muconic semialdehyde => 2-Hydroxy-5-methyl-cis,cis-muconate. 2-Hydroxy-5-methyl-cis,cis-muconic semialdehyde + NAD+ + H2O <=> 2-Hydroxy-5-methyl-cis,cis-muconate + NADH + H+ (R05353, EC 1.2.1.85). Catalysed by aminomuconate-semialdehyde/2-hydroxymuconate-6-semialdehyde dehydrogenase: CCZ27_10700, CCZ27_10775, CCZ27_16270.
10. 2-Hydroxy-5-methyl-cis,cis-muconate <=> 2-Oxo-5-methyl-cis-muconate (R05389, EC 5.3.2.6). Catalysed by 4-oxalocrotonate tautomerase: CCZ27_04610, CCZ27_10760, CCZ27_20590.
11. 2-Oxo-5-methyl-cis-muconate => 2-Hydroxy-cis-hex-2,4-dienoate. 2-Oxo-5-methyl-cis-muconate <=> 2-Hydroxy-cis-hex-2,4-dienoate + CO2 (R05374, EC 4.1.1.77). Catalysed by 2-oxo-3-hexenedioate decarboxylase: dmpH.
* Alternative to steps 9-11: 2-Hydroxy-5-methyl-cis,cis-muconic semialdehyde => 2-Hydroxy-cis-hex-2,4-dienoate. 2-Hydroxy-5-methyl-cis,cis-muconic semialdehyde + H2O <=> Formate + 2-Hydroxy-cis-hex-2,4-dienoate (R05865, EC 3.7.1.9). Catalysed by 2-hydroxymuconate-semialdehyde hydrolase: CCZ27_04595, CCZ27_20840.
12. 2-Hydroxy-cis-hex-2,4-dienoate => 4-Hydroxy-2-oxohexanoic acid. 2-Hydroxy-cis-hex-2,4-dienoate + H2O <=> 4-Hydroxy-2-oxohexanoic acid (R05864, EC 4.2.1.132). Catalysed by 2-oxopent-4-enoate/cis-2-oxohex-4-enoate hydratase: dmpE.
13. 4-Hydroxy-2-oxohexanoic acid => Pyruvate + Propanal. Propanal + Pyruvate <=> 4-Hydroxy-2-oxohexanoic acid (R05298, EC 4.1.3.43). Catalysed by 4-hydroxy-2-oxovalerate/4-hydroxy-2-oxohexanoate aldolase: dmpG.
14. Propanal => Propanoyl-CoA. Propanal + NAD+ + CoA <=> Propanoyl-CoA + NADH + H+ (R09097, EC 1.2.1.87). Catalysed by acetaldehyde/propanal dehydrogenase: CCZ27_04600, CCZ27_10755.

[Benzene degradation, benzene => catechol (module M00548, complete in this genome)]
1. Benzene => Phenol. Benzene + Oxygen + NADH + H+ <=> Phenol + NAD+ + H2O (R10042, EC 1.14.13.244). Catalysed by phenol/toluene 2-monooxygenase (NADH) P3/A3: CCZ27_04545, CCZ27_10675, CCZ27_10790; phenol/toluene 2-monooxygenase (NADH) P1/A1: CCZ27_04535, CCZ27_10665, CCZ27_10800; phenol/toluene 2-monooxygenase (NADH) P2/A2: CCZ27_04540, CCZ27_10670, CCZ27_10795; phenol/toluene 2-monooxygenase (NADH) P4/A4: CCZ27_10680, CCZ27_10785; phenol/toluene 2-monooxygenase (NADH) P5/A5: CCZ27_04555, CCZ27_10685, CCZ27_10780; phenol/toluene 2-monooxygenase (NADH) P0/A0: CCZ27_04530, CCZ27_10805.
2. Phenol => Catechol. Phenol + Oxygen + NADH + H+ <=> Catechol + NAD+ + H2O (R10043, EC 1.14.13.244). Catalysed by phenol/toluene 2-monooxygenase (NADH) P3/A3: CCZ27_04545, CCZ27_10675, CCZ27_10790; phenol/toluene 2-monooxygenase (NADH) P1/A1: CCZ27_04535, CCZ27_10665, CCZ27_10800; phenol/toluene 2-monooxygenase (NADH) P2/A2: CCZ27_04540, CCZ27_10670, CCZ27_10795; phenol/toluene 2-monooxygenase (NADH) P4/A4: CCZ27_10680, CCZ27_10785; phenol/toluene 2-monooxygenase (NADH) P5/A5: CCZ27_04555, CCZ27_10685, CCZ27_10780; phenol/toluene 2-monooxygenase (NADH) P0/A0: CCZ27_04530, CCZ27_10805.

[Further reactions]
* 2-Hydroxycyclohexane-1-carbonyl-CoA => 2-Oxocyclohexane-1-carbonyl-CoA. 2-Hydroxycyclohexane-1-carbonyl-CoA + NAD+ <=> 2-Oxocyclohexane-1-carbonyl-CoA + NADH + H+ (R05582, EC 1.1.1.-). Catalysed by 2-hydroxycyclohexanecarboxyl-CoA dehydrogenase: CCZ27_08865.
* Cyclohexane-1-carboxylate => trans-4-Hydroxycyclohexanecarboxylate. Cyclohexane-1-carboxylate + 2 Reduced ferredoxin + Oxygen + 2 H+ <=> trans-4-Hydroxycyclohexanecarboxylate + 2 Oxidized ferredoxin + H2O (R13327, EC 1.14.15.40). Catalysed by ferredoxin, 2Fe-2S: fdx (CCZ27_08435).
* Benzene-1,2,4-triol => 3-Hydroxy-cis,cis-muconate. Benzene-1,2,4-triol + Oxygen <=> 3-Hydroxy-cis,cis-muconate (R04061, EC 1.13.11.37). Catalysed by hydroxyquinol 1,2-dioxygenase: CCZ27_18285.
* 2-Maleylacetate => 3-Oxoadipate. 3-Oxoadipate + NAD+ <=> 2-Maleylacetate + NADH + H+ (R02988, EC 1.3.1.32). Catalysed by maleylacetate reductase: CCZ27_18320.
* 3-Oxoadipate => 3-Oxoadipyl-CoA. Succinyl-CoA + 3-Oxoadipate <=> Succinate + 3-Oxoadipyl-CoA (R02990, EC 2.8.3.6). Catalysed by 3-oxoadipate CoA-transferase, alpha subunit: CCZ27_18330; 3-oxoadipate CoA-transferase, beta subunit: CCZ27_18325.
* 3-Oxoadipyl-CoA => Succinyl-CoA + Acetyl-CoA. Succinyl-CoA + Acetyl-CoA <=> CoA + 3-Oxoadipyl-CoA (R00829, EC 2.3.1.16, 2.3.1.174). Catalysed by acetyl-CoA acyltransferase: CCZ27_16215; 3-oxoadipyl-CoA thiolase: pcaF (CCZ27_17920), pcaF (CCZ27_18290).
* 2-Maleylacetate => 3-Oxoadipate. 3-Oxoadipate + NADP+ <=> 2-Maleylacetate + NADPH + H+ (R02989, EC 1.3.1.32). Catalysed by maleylacetate reductase: CCZ27_18320.
* Parapyruvate => Pyruvate. Parapyruvate <=> 2 Pyruvate (R00008, EC 4.1.3.17). Catalysed by 4-hydroxy-4-methyl-2-oxoglutarate aldolase: CCZ27_12775, CCZ27_15590, CCZ27_15595, CCZ27_15600.
* 4-Hydroxybenzoate <=> 3,4-Dihydroxybenzoate. 4-Hydroxybenzoate + Oxygen + NADPH + H+ <=> 3,4-Dihydroxybenzoate + NADP+ + H2O (R01298, EC 1.14.13.2). Catalysed by p-hydroxybenzoate 3-monooxygenase: CCZ27_11390.
* 4-Hydroxybenzoyl-CoA => 4-Hydroxybenzoate. 4-Hydroxybenzoyl-CoA + H2O <=> 4-Hydroxybenzoate + CoA (R01301, EC 3.1.2.23). Catalysed by 4-hydroxybenzoyl-CoA thioesterase: CCZ27_17820.
* Pimeloyl-CoA => 6-Carboxyhex-2-enoyl-CoA. Pimeloyl-CoA + NAD+ <=> 6-Carboxyhex-2-enoyl-CoA + NADH + H+ (R05311, EC 1.3.1.62). Catalysed by pimeloyl-CoA dehydrogenase large subunit: CCZ27_15635; pimeloyl-CoA dehydrogenase small subunit: CCZ27_15630.
* 3-Hydroxypimeloyl-CoA => 3-Oxopimeloyl-CoA. 3-Hydroxypimeloyl-CoA + NAD+ <=> 3-Oxopimeloyl-CoA + NADH + H+ (R05305, EC 1.1.1.35). Catalysed by 3-hydroxyacyl-CoA dehydrogenase: CCZ27_15685, CCZ27_16220.
* 3-Oxopimeloyl-CoA => Glutaryl-CoA. 3-Oxopimeloyl-CoA + CoA <=> Glutaryl-CoA + Acetyl-CoA (R05586, EC 2.3.1.16). Catalysed by acetyl-CoA acyltransferase: CCZ27_16215.
* Crotonoyl-CoA => (S)-3-Hydroxybutanoyl-CoA. (S)-3-Hydroxybutanoyl-CoA <=> Crotonoyl-CoA + H2O (R03026, EC 4.2.1.17). Catalysed by enoyl-CoA hydratase: CCZ27_00695.
* (S)-3-Hydroxybutanoyl-CoA => Acetoacetyl-CoA. (S)-3-Hydroxybutanoyl-CoA + NADP+ <=> Acetoacetyl-CoA + NADPH + H+ (R01976, EC 1.1.1.157). Catalysed by 3-hydroxybutyryl-CoA dehydrogenase: CCZ27_04325, paaC (CCZ27_17905).
* Acetoacetyl-CoA => Acetyl-CoA. 2 Acetyl-CoA <=> CoA + Acetoacetyl-CoA (R00238, EC 2.3.1.16, 2.3.1.9). Catalysed by acetyl-CoA C-acetyltransferase: CCZ27_11085, CCZ27_15620, CCZ27_16615, CCZ27_16705, CCZ27_17830; acetyl-CoA acyltransferase: CCZ27_16215.
* (1E)-4-Oxobut-1-ene-1,2,4-tricarboxylate => 4-Carboxy-4-hydroxy-2-oxoadipate. 4-Carboxy-4-hydroxy-2-oxoadipate <=> (1E)-4-Oxobut-1-ene-1,2,4-tricarboxylate + H2O (R04478, EC 4.2.1.83). Catalysed by 4-oxalmesaconate hydratase: CCZ27_15660.
* 4-Carboxy-4-hydroxy-2-oxoadipate <=> Oxaloacetate + Pyruvate (R00350, EC 4.1.3.17). Catalysed by 4-hydroxy-4-methyl-2-oxoglutarate aldolase: CCZ27_12775, CCZ27_15590, CCZ27_15595, CCZ27_15600.
* 3-Sulfocatechol => 2-Hydroxymuconate. 3-Sulfocatechol + Oxygen + H2O <=> 2-Hydroxymuconate + Sulfite (R07795, EC 1.13.11.2). Catalysed by catechol 2,3-dioxygenase: CCZ27_04560, CCZ27_10810, CCZ27_16265.
* Benzoate => (1R,6S)-1,6-Dihydroxycyclohexa-2,4-diene-1-carboxylate. Benzoate + NADH + H+ + Oxygen <=> (1R,6S)-1,6-Dihydroxycyclohexa-2,4-diene-1-carboxylate + NAD+ (R05621, EC 1.14.12.10). Catalysed by benzoate/toluate 1,2-dioxygenase subunit alpha: CCZ27_03200, CCZ27_06680, benA (CCZ27_16255); benzoate/toluate 1,2-dioxygenase subunit beta: CCZ27_03205, CCZ27_06685, benB (CCZ27_16250); benzoate/toluate 1,2-dioxygenase reductase component: CCZ27_15550, CCZ27_16245, CCZ27_20825.
* (1R,6S)-1,6-Dihydroxycyclohexa-2,4-diene-1-carboxylate => Catechol. (1R,6S)-1,6-Dihydroxycyclohexa-2,4-diene-1-carboxylate + NAD+ <=> Catechol + NADH + CO2 + H+ (R00813, EC 1.3.1.25). Catalysed by dihydroxycyclohexadiene carboxylate dehydrogenase: benD (CCZ27_03210), benD (CCZ27_16240).
* Benzoate => (1R,6S)-1,6-Dihydroxycyclohexa-2,4-diene-1-carboxylate. Benzoate + NADPH + H+ + Oxygen <=> (1R,6S)-1,6-Dihydroxycyclohexa-2,4-diene-1-carboxylate + NADP+ (R05622, EC 1.14.12.10). Catalysed by benzoate/toluate 1,2-dioxygenase subunit alpha: CCZ27_03200, CCZ27_06680, benA; benzoate/toluate 1,2-dioxygenase subunit beta: CCZ27_03205, CCZ27_06685, benB; benzoate/toluate 1,2-dioxygenase reductase component: CCZ27_15550, CCZ27_16245, CCZ27_20825.

[Modules complete in this genome]
* Benzene degradation, benzene => catechol (M00548)
* Benzoate degradation, benzoate => catechol / methylbenzoate => methylcatechol (M00551)
* Catechol meta-cleavage, catechol => acetyl-CoA / 4-methylcatechol => propanoyl-CoA (M00569)
